XMP biosynthesis via de novo pathway in Aeoliella mucimassa

Class: Purine metabolism. Proteins placed by automatic annotation (unreviewed entries).

Sub-pathway: XMP from IMP
Step 1 of 1: IMP dehydrogenase (EC 1.1.1.205). Genes: guaB (Pan181_13880, A0A518AKF5)
  IMP + NAD(+) + H2O = XMP + NADH + H(+) [RHEA:11708]
